One subsystem of AGORA2 Enterococcus durans IPLA 655, a genome-scale metabolic model of Enterococcus durans IPLA 655, version 2.01: 6 reactions and 12 genes.

- N-Acetyl-D-galactosaminyl-1,4-beta-N-acetylneuraminyl-2,3-alpha-D- galactosyl-1,4-beta-D-glucosylceramide + H2O ⇌ N-acetylneuraminate + GA2 in the cytosol. N-Acetyl-D-galactosaminyl-(N-acetylneuraminyl)-D-galactosyl-D-glucosylceramide Hydrolase, encoded by H318_RS21155 or H318_RS27980 or WP_005879092.1 or H318_RS25445 or H318_RS24035.
- beta-D-Galactosyl-1,4-beta-D-glucosylceramide + N-acetylneuraminate ⇌ alpha-N-acetylneuraminosyl-(2->3)-beta-D-galactosyl-(1->4)-beta-D-glucosylceramide(1-) + H2O in the cytosol. (N-Acetylneuraminyl)-D-galactosyl-D-glucosylceramide hydrolase, encoded by H318_RS25445 or H318_RS24035 or H318_RS21155 or H318_RS27980 or WP_005879092.1.
- beta-D-Galactosyl-1,4-beta-D-glucosylceramide + H2O ⇌ D-Galactose + D-glucosyl-N-acylsphingosine in the cytosol. beta-D-Galactosyl-1,4-beta-D-glucosylceramide galactohydrolase, encoded by WP_005879954.1 or H318_RS17565 or H318_RS27440 or H318_RS27435 or WP_005875509.1.
- beta-D-Galactosyl-1,4-beta-D-glucosylceramide + H2O ⇌ beta D-Galactose + D-glucosyl-N-acylsphingosine in the cytosol. beta-D-Galactosyl-1,4-beta-D-glucosylceramide galactohydrolase, encoded by H318_RS17565 or WP_005879954.1 or H318_RS27435 or H318_RS27440 or WP_005875509.1.
- H2O + sphingomyelin betaine → choline phosphate(1-) + N-acylsphingosine + H+ in the cytosol. Sphingomyelin Phosphodiesterase (EC 3.1.4.12), encoded by WP_002297851.1 or H318_RS28130.
- N-acetylneuraminosyl-D-galactosyl-N-acetyl-D-galactosaminyl-(N-acetylneuraminosyl)-D-galactosyl-D-glucosylceramide dianion + H2O → N-acetylneuraminate + ganglioside GM1 in the cytosol. Sialidase, Cytosol (Neu2), encoded by H318_RS25445 or H318_RS24035 or H318_RS21155 or H318_RS27980 or WP_005879092.1.

Subsystem: Sphingolipid metabolism